Pectin degradation in Caldicellulosiruptor acetigenus I77R1B

Class: Glycan metabolism. Proteins placed by automatic annotation (unreviewed entries).

Sub-pathway: 2-dehydro-3-deoxy-D-gluconate from pectin
Step 4 of 5: 5-dehydro-4-deoxy-D-glucuronate isomerase (EC 5.3.1.17). Genes: kduI (Calkr_1979, E4S4V4)
  5-dehydro-4-deoxy-D-glucuronate = 3-deoxy-D-glycero-2,5-hexodiulosonate [RHEA:23896]
